Organism: Cnuibacter physcomitrellae XAT, genome GCF_002096055.1 (Actinomycetota); 2 of 18 orthologous groups of one pathway present.

- VirB4, Type IV secretion system ATPase VirB4 (COG3451): B5808_RS19960 (WP_157127520.1, 536 aa), B5808_RS20510 (WP_157127541.1, 536 aa)
- VirD4, Type IV secretion/DNA transfer system ATPase VirD4/TraG/TraD (COG3505): B5808_RS19925 (WP_085021783.1, 609 aa), B5808_RS20545 (WP_085021914.1, 609 aa)
Not found in this genome: VirB1 (COG6031), VirB2 (COG3838), VirB3 (COG3702), VirB5 (COG6032), VirB6 (COG3704), VirB7 (COG6033), VirB8 (COG3736), VirB9 (COG3504), VirB10 (COG2948), VirB11 (COG0630), VirD2 (COG3843), VirJ (COG3946), TraF (COG4959), TrbD (COG5268), TrbF (COG3701), TrbL (COG3846)

Pathway or system: Type IV secretion system.
